Thiamine diphosphate biosynthesis in Corvus brachyrhynchos

Class: Cofactor biosynthesis. Proteins placed by automatic annotation (unreviewed entries).

Sub-pathway: thiamine diphosphate from thiamine
Step 1 of 1. Genes: N302_15984 (A0A091FBW5)
  thiamine + UTP = thiamine diphosphate + UMP + H(+) [RHEA:79423]
